Peptidoglycan recycling in Fischerella muscicola CCMEE 5323

Class: Cell wall biogenesis. Proteins placed by automatic annotation (unreviewed entries).

Member: anhydro-N-acetylmuramic acid kinase (EC 2.7.1.170). Genes: anmK (CEN44_16480, A0A2N6K0V3)
  1,6-anhydro-N-acetyl-beta-muramate + ATP + H2O = N-acetyl-D-muramate 6-phosphate + ADP + H(+) [RHEA:24952]
